Organism: Caldibacillus thermoamylovorans. Proteins placed by automatic annotation (unreviewed entries).

Sub-pathway: S-adenosylmethioninamine from S-adenosyl-L-methionine
Step 1 of 1: adenosylmethionine decarboxylase (EC 4.1.1.50). Genes: speH (BT1A1_2449, A0A090IX48)
  S-adenosyl-L-methionine + H(+) = S-adenosyl 3-(methylsulfanyl)propylamine + CO2 [RHEA:15981]

Pathway: S-adenosylmethioninamine biosynthesis (amine and polyamine biosynthesis) in Caldibacillus thermoamylovorans.
